S-adenosyl-L-methionine biosynthesis in Methanobrevibacter woesei

Class: Amino-acid biosynthesis. Proteins placed by automatic annotation (unreviewed entries).

Member: adenosine deaminase (EC 3.5.4.4); S-methyl-5'-thioadenosine deaminase (EC 3.5.4.31); 5'-deoxyadenosine deaminase (EC 3.5.4.41); S-adenosylhomocysteine deaminase (EC 3.5.4.28). Genes: mtaD (MBBWO_15600, A0A2U1S5N5)
  adenosine + H2O + H(+) = inosine + NH4(+) [RHEA:24408]
  S-methyl-5'-thioadenosine + H2O + H(+) = S-methyl-5'-thioinosine + NH4(+) [RHEA:25025]
  5'-deoxyadenosine + H2O + H(+) = 5'-deoxyinosine + NH4(+) [RHEA:42892]
  S-adenosyl-L-homocysteine + H2O + H(+) = S-inosyl-L-homocysteine + NH4(+) [RHEA:20716]
Member: S-inosyl-L-homocysteine hydrolase (EC 3.13.1.9). Genes: ahcY (MBBWO_14170, A0A2U1S604)
  S-inosyl-L-homocysteine + H2O = L-homocysteine + inosine [RHEA:59828]
